# Nonribosomal peptide structures - Citrobacter freundii CFNIH1
KEGG pathway cfd01054
Organism: Citrobacter freundii CFNIH1 (Prokaryotes > Bacteria > Enterobacteria > Citrobacter)
Projected from a reference pathway through KEGG orthologs, so not all of it need apply to this organism.
Class: Metabolism > Metabolism of terpenoids and polyketides

Genes:
  CFNIH1_22115: aspartate racemase [K01779; EC 5.1.1.13]
